# Cellular respiration > pyruvate oxidation > mitochondrial pyruvate dehydrogenase complex > component E1 heterodimer > subunit alpha

Organism: Triticum turgidum
Source: MapMan bin assignment (PLAZA 5.0)

Genes assigned to this bin (4):
TRITD7Av1G067420, TRITD7Bv1G042890, TRITD6Av1G191630, TRITD6Bv1G182610

Identifier: 2.2.1.1.1
Parent bin: Cellular respiration > pyruvate oxidation > mitochondrial pyruvate dehydrogenase complex > component E1 heterodimer
